MapMan bin: Amino acid metabolism > biosynthesis > aspartate family > aspartate-derived amino acids > lysine > diaminopimelate epimerase
Species: Galdieria sulphuraria
Database: MapMan bin assignment (Mercator4 X4, Ensembl Plants 39)
Identifier: 4.1.2.2.3.4
Parent bin: Amino acid metabolism > biosynthesis > aspartate family > aspartate-derived amino acids > lysine

Genes assigned to this bin (1):
- Gasu_06920 (diaminopimelate epimerase)
